AGORA2 Paraprevotella xylaniphila YIT 11841: Methionine and cysteine metabolism
Organism: Paraprevotella xylaniphila YIT 11841
14 reactions and 16 genes.
Reactions are grouped by the subsystem they have in other AGORA2 strains.

reaction | equation | compartment | EC | gene rule | PMID
S-adenosylhomocysteine nucleosidase reversible | S-Adenosyl-L-homocysteine + H2O <=> Adenine + S-Ribosyl-L-homocysteine | cytoplasm | 3.2.2.9 | g.3278.peg.1887 and g.3278.peg.1887 | -
S-ribosylhomocysteine cleavage enzyme | S-Ribosyl-L-homocysteine => 4,5-dihydroxy-2,3-pentanedione + L-homocysteine | cytoplasm | 4.4.1.21 | g.3278.peg.1003 | -
O-Acetyl-L-homoserine acetate-lyase | O-Acetyl-L-homoserine + Reduced thioredoxin + thiosulfate(2-) <=> Acetate + H+ + L-homocysteine + Sulfite + Oxidized thioredoxin | cytoplasm | 2.5.1.49 | 762982.3.peg.1421 or 762982.3.peg.2032 | -
cysteine synthase (Thiosulfate) | O-Acetyl-L-serine + Reduced thioredoxin + thiosulfate(2-) <=> Acetate + L-cysteine + H+ + Sulfite + Oxidized thioredoxin | cytoplasm | 2.5.1.47 | 762982.3.peg.1422 | -
Cystathionine Beta-Synthase | L-homocysteine + L-serine => L-cystathionine + H2O | cytoplasm | 4.2.1.22 | 762982.3.1422_5.peg | -
cystathionine b-lyase | L-cystathionine + H2O => L-homocysteine + Ammonium + Pyruvate | cytoplasm | 4.4.1.8 | 762982.3.2721_18.peg | -
Methionine Synthase | 5-Methyltetrahydrofolate + L-homocysteine => H+ + L-methionine + 5,6,7,8-Tetrahydrofolate | cytoplasm | 2.1.1.13 | 762982.3.1024.peg or 762982.3.3077.peg | -
Methionine Adenosyltransferase | ATP + H2O + L-methionine => S-Adenosyl-L-methionine + phosphate + Diphosphate | cytoplasm | 2.5.1.6 | g.3278.peg.1541 | -
O-acetylhomoserine (thiol)-lyase | O-Acetyl-L-homoserine + Hydrogen sulfide => Acetate + H+ + L-homocysteine | cytoplasm | 2.5.1.49 | 762982.3.1421.peg or 762982.3.2032.peg | -
homoserine O-succinyltransferase | L-homoserine + Succinyl-CoA => CoA + O-Succinyl-L-homoserine | cytoplasm | 2.3.1.46 | 762982.3.189.peg | -
3-Mercaptopyruvate Sulfurtransferase | hydrogen cyanide + 3-mercaptopyruvate => H+ + Pyruvate + thiocyanate | cytoplasm | 2.8.1.2 | g.3278.peg.1265 | -
Serine acetyltransferase (EC 2.3.1.30) | Acetyl-CoA + L-serine => O-Acetyl-L-serine + CoA | cytoplasm | 2.3.1.30 | 762982.3.1889_1.peg | -
cysteine synthase | O-Acetyl-L-serine + Hydrogen sulfide => Acetate + L-cysteine + H+ | cytoplasm | 2.5.1.47 | 762982.3.1422_5.peg | -
L-Serine Ammonia-Lyase Ec:4.3.1.17 | L-serine => Ammonium + Pyruvate | cytoplasm | 4.3.1.17 | g.3278.peg.3019 | -